Organism: Oryza alta
Source: MapMan bin assignment (PLAZA 5.0)

Genes assigned to this bin (2):
- GWHGAZTO069761
- GWHGAZTO018440

MapMan bin: Coenzyme metabolism > FMN/FAD biosynthesis > pyrimidine reductase (PyrR)
Identifier: 7.10.5
Parent bin: Coenzyme metabolism > FMN/FAD biosynthesis
